# Glutamatergic synapse - Odocoileus virginianus (white-tailed deer)
KEGG pathway ovr04724
Organism: Odocoileus virginianus (white-tailed deer) (Eukaryotes > Animals > Mammals > Artiodactyla)
The steps and any description are KEGG's general ones. This genome's genes are matched to them by orthology.
Class: Organismal Systems > Nervous system

Glutamate is the major excitatory neurotransmitter in the mammalian central nervous system(CNS). Glutamate is packaged into synaptic vesicles in the presynaptic terminal. Once released into the synaptic cleft, glutamate acts on postsynaptic ionotropic glutamate receptors (iGluRs) to mediate fast excitatory synaptic transmission. Glutamate can also act on metabotropic glutamate receptors (mGluRs) and exert a variety of modulatory effects through their coupling to G proteins and the subsequent recruitment of second messenger systems. Presynaptically localized Group II and Group III mGluRs are thought to represent the classical inhibitory autoreceptor mechanism that suppresses excess glutamate release. After its action on these receptors, glutamate can be removed from the synaptic cleft by EAATs located either on the presynaptic terminal, neighboring glial cells, or the postsynaptic neuron. In glia, glutamate is converted to glutamine, which is then transported back to the presynaptic terminal and converted back to glutamate.

Interactions and regulation (reference wiring, genes placed by orthology)
- Key: -> activation, -| inhibition, => induced expression, =| repressed expression, --- binding, -+- dissociation, ..> indirect effect, -/- lost interaction, ... state change.
- GRM7 -> GNAI1 group (GNAI1, GNAI2, GNAO1, GNB1, GNB2, GNB5, GNG3, GNG4, GNG5, GNG7, GNG8, GNG10, GNG11, GNG12, GNG13, GNGT1, GNGT2, 110146286 [GNG5])
- GNAI1 group -> KCNJ3
- GNAI1 group -| ADCY1 group (ADCY1, ADCY2, ADCY3, ADCY4, ADCY5, ADCY6, ADCY7, ADCY8, ADCY9); CACNA1A
- ADCY1 group -> 3',5'-Cyclic AMP
- 3',5'-Cyclic AMP -> PRKACB/PRKACA
- KCNJ3 -| CACNA1A
- LZTS3 --- SHANK3/SHANK2/SHANK1
- SHANK3/SHANK2/SHANK1 --- HOMER3/HOMER1/HOMER2
- HOMER3/HOMER1/HOMER2 --- HOMER3/HOMER1/HOMER2
- HOMER3/HOMER1/HOMER2 --- GRM1/GRM5
- GRM1/GRM5 -> GRIN1 group (GRIN1, GRIN2A, GRIN2B, GRIN2C, GRIN2D, GRIN3A, GRIN3B); TRPC1; 110145442 [GNAQ]; GNAS/110145035 [GNAS]
- GRM1/GRM5 --- HOMER3/HOMER1/HOMER2
- GRM1/GRM5 --- NCDN
- GRIN1 group --- DLG4
- DLG4 --- DLGAP1
- DLGAP1 --- SHANK3/SHANK2/SHANK1
- GNAS/110145035 [GNAS] -> ADCY1 group
- ADCY1 group -> L-Glutamine
- L-Glutamine -> PRKACB/PRKACA
- 110145442 [GNAQ] -> PLCB2 group (PLCB2, PLCB1, PLCB3, PLCB4)
- PLCB2 group -> D-myo-Inositol 1,4,5-trisphosphate; Diacylglycerol
- Diacylglycerol -> PRKCA/PRKCB/PRKCG
- PRKCA/PRKCB/PRKCG -> PLA2G4A group (PLA2G4A, PLA2G4F, PLA2G4E, PLA2G4D, PLA2G4B); PLD1/PLD2; MAPK3/MAPK1/110134021 [ERK]
- D-myo-Inositol 1,4,5-trisphosphate -> ITPR1/ITPR2/ITPR3
- HOMER3/HOMER1/HOMER2 --- ITPR1/ITPR2/ITPR3
- PPP3CA group (PPP3CA, PPP3CB, PPP3CC, PPP3R2, PPP3R1) -> GRM1/GRM5
- L-Glutamate -> GRM5; GRM3; GRM4/GRM8; GRM2/GRM3; GRIK1 group (GRIK1, GRIK2, GRIK3, GRIK4, GRIK5); GRIA1 group (GRIA1, GRIA2, GRIA3, GRIA4); GRIN1 group; GRM1/GRM5; GRM4/GRM6; GRM7/GRM8
- GRM2/GRM3 -> GNAI1 group; GRK2/GRK3
- GRM4/GRM8 -> GNAI1 group
- GRM2/GRM3 -> GNAI1/GNAI2/GNAO1
- GNAI1/GNAI2/GNAO1 -| ADCY1 group
- GRM7/GRM8 -> GNAI1/GNAI2/GNAO1
- GRM4/GRM6 -> GNAI1/GNAI2/GNAO1
- Calcium cation -> PRKCA/PRKCB/PRKCG

Genes
- GRK2 (110133664): beta-adrenergic-receptor kinase [K00910; EC 2.7.11.15]
- GRK3 (110137672): beta-adrenergic-receptor kinase [K00910; EC 2.7.11.15]
- PLD1 (110127741): phospholipase D1/2 [K01115; EC 3.1.4.4]
- PLD2 (110150163): phospholipase D1/2 [K01115; EC 3.1.4.4]
- GLS2 (110131471): glutaminase [K01425; EC 3.5.1.2]
- GLS (110142374): glutaminase [K01425; EC 3.5.1.2]
- GLUL (110147488): glutamine synthetase [K01915; EC 6.3.1.2]
- PRKCA (110126191): classical protein kinase C alpha type [K02677; EC 2.7.11.13]
- CACNA1A (110133314): voltage-dependent calcium channel P/Q type alpha-1A [K04344]
- PRKACB (110135917): protein kinase A [K04345; EC 2.7.11.11]
- PRKACA (110152813): protein kinase A [K04345; EC 2.7.11.11]
- GNG12 (110138823): guanine nucleotide-binding protein G(I)/G(S)/G(O) subunit gamma-12 [K04347]
- PPP3CA (110131528): serine/threonine-protein phosphatase 2B catalytic subunit [K04348; EC 3.1.3.16]
- PPP3CB (110138249): serine/threonine-protein phosphatase 2B catalytic subunit [K04348; EC 3.1.3.16]
- PPP3CC (110141186): serine/threonine-protein phosphatase 2B catalytic subunit [K04348; EC 3.1.3.16]
- MAPK3 (110131754): mitogen-activated protein kinase 1/3 [K04371; EC 2.7.11.24]
- 110134021: mitogen-activated protein kinase 1/3 [K04371; EC 2.7.11.24]
- MAPK1 (110147721): mitogen-activated protein kinase 1/3 [K04371; EC 2.7.11.24]
- GNAO1 (110136824): guanine nucleotide-binding protein G(o) subunit alpha [K04534]
- GNB1 (110125018): guanine nucleotide-binding protein G(I)/G(S)/G(T) subunit beta-1 [K04536]
- GNB2 (110126307): guanine nucleotide-binding protein G(I)/G(S)/G(T) subunit beta-2 [K04537]
- GNB5 (110152944): guanine nucleotide-binding protein subunit beta-5 [K04539]
- GNG3 (110140895): guanine nucleotide-binding protein G(I)/G(S)/G(O) subunit gamma-3 [K04540]
- GNG4 (110124137): guanine nucleotide-binding protein G(I)/G(S)/G(O) subunit gamma-4 [K04541]
- GNG5 (110135925): guanine nucleotide-binding protein G(I)/G(S)/G(O) subunit gamma-5 [K04542]
- 110146286: guanine nucleotide-binding protein G(I)/G(S)/G(O) subunit gamma-5 [K04542]
- GNG7 (110138379): guanine nucleotide-binding protein G(I)/G(S)/G(O) subunit gamma-7 [K04543]
- GNG8 (110139875): guanine nucleotide-binding protein G(I)/G(S)/G(O) subunit gamma-8 [K04544]
- GNG10 (110138535): guanine nucleotide-binding protein G(I)/G(S)/G(O) subunit gamma-10 [K04545]
- GNG11 (110150714): guanine nucleotide-binding protein G(I)/G(S)/G(O) subunit gamma-11 [K04546]
- GNG13 (110132892): guanine nucleotide-binding protein G(I)/G(S)/G(O) subunit gamma-13 [K04547]
- GNGT1 (110150724): guanine nucleotide-binding protein G(T) subunit gamma-T1 [K04548]
- GNGT2 (110123367): guanine nucleotide-binding protein G(I)/G(S)/G(O) subunit gamma-T2 [K04549]
- GRM1 (110140164): metabotropic glutamate receptor 1 [K04603]
- GRM5 (110129016): metabotropic glutamate receptor 5 [K04604]
- GRM2 (110126426): metabotropic glutamate receptor 2 [K04605]
- GRM3 (110143455): metabotropic glutamate receptor 3 [K04606]
- GRM4 (110140257): metabotropic glutamate receptor 4 [K04607]
- GRM6 (110126441): metabotropic glutamate receptor 6 [K04608]
- GRM7 (110151429): metabotropic glutamate receptor 7 [K04609]
- GRM8 (110143083): metabotropic glutamate receptor 8 [K04610]
- GNAI1 (110130738): guanine nucleotide-binding protein G(i) subunit alpha [K04630]
- GNAI2 (110152227): guanine nucleotide-binding protein G(i) subunit alpha [K04630]
- GNAS (110145034): guanine nucleotide-binding protein G(s) subunit alpha [K04632]
- 110145035: guanine nucleotide-binding protein G(s) subunit alpha [K04632]
- 110145442: guanine nucleotide-binding protein G(q) subunit alpha [K04634]
- CACNA1C (110142736): voltage-dependent calcium channel L type alpha-1C [K04850]
- CACNA1D (110132544): voltage-dependent calcium channel L type alpha-1D [K04851]
- ITPR1 (110151444): inositol 1,4,5-triphosphate receptor type 1 [K04958]
- ITPR2 (110138844): inositol 1,4,5-triphosphate receptor type 2 [K04959]
- ITPR3 (110130147): inositol 1,4,5-triphosphate receptor type 3 [K04960]
- TRPC1 (110133323): transient receptor potential cation channel subfamily C member 1 [K04964]
- KCNJ3 (110136960): potassium inwardly-rectifying channel subfamily J member 3 [K04997]
- GRIA1 (110124337): glutamate receptor 1 [K05197]
- GRIA2 (110127815): glutamate receptor 2 [K05198]
- GRIA3 (110124647): glutamate receptor 3 [K05199]
- GRIA4 (110142490): glutamate receptor 4 [K05200]
- GRIK1 (110140283): glutamate receptor, ionotropic kainate 1 [K05201]
- GRIK2 (110143789): glutamate receptor, ionotropic kainate 2 [K05202]
- GRIK3 (110129086): glutamate receptor, ionotropic kainate 3 [K05203]
- GRIK4 (110135988): glutamate receptor, ionotropic kainate 4 [K05204]
- GRIK5 (110123321): glutamate receptor, ionotropic kainate 5 [K05205]
- GRIN1 (110134097): glutamate receptor ionotropic, NMDA 1 [K05208]
- GRIN2A (110145748): glutamate receptor ionotropic, NMDA 2A [K05209]
- GRIN2B (110121552): glutamate receptor ionotropic, NMDA 2B [K05210]
- GRIN2C (110124245): glutamate receptor ionotropic, NMDA 2C [K05211]
- GRIN2D (110134178): glutamate receptor ionotropic, NMDA 2D [K05212]
- GRIN3A (110127422): glutamate receptor ionotropic, NMDA 3A [K05213]
- GRIN3B (110135343): glutamate receptor ionotropic, NMDA 3B [K05214]
- SLC1A1 (110125814): excitatory amino acid transporter 3 [K05612]
- SLC1A2 (110149690): solute carrier family 1 (glial high affinity glutamate transporter), member 2 [K05613]
- SLC1A3 (110141568): solute carrier family 1 (glial high affinity glutamate transporter), member 3 [K05614]
- SLC1A6 (110142720): solute carrier family 1 (high affinity glutamate/aspartate transporter), member 6 [K05617]
- SLC1A7 (110123488): solute carrier family 1 (glutamate transporter), member 7 [K05618]
- PLCB2 (110124038): phosphatidylinositol phospholipase C, beta [K05858; EC 3.1.4.11]
- PLCB1 (110140950): phosphatidylinositol phospholipase C, beta [K05858; EC 3.1.4.11]
- PLCB3 (110143609): phosphatidylinositol phospholipase C, beta [K05858; EC 3.1.4.11]
- PLCB4 (110145719): phosphatidylinositol phospholipase C, beta [K05858; EC 3.1.4.11]
- PPP3R2 (110127427): serine/threonine-protein phosphatase 2B regulatory subunit [K06268]
- PPP3R1 (110128066): serine/threonine-protein phosphatase 2B regulatory subunit [K06268]
- ADCY1 (110151950): adenylate cyclase 1 [K08041; EC 4.6.1.1]
- ADCY2 (110132453): adenylate cyclase 2 [K08042; EC 4.6.1.1]
- ADCY3 (110122844): adenylate cyclase 3 [K08043; EC 4.6.1.1]
- ADCY4 (110129558): adenylate cyclase 4 [K08044; EC 4.6.1.1]
- ADCY5 (110142129): adenylate cyclase 5 [K08045; EC 4.6.1.1]
- ADCY6 (110133181): adenylate cyclase 6 [K08046; EC 4.6.1.1]
- ADCY7 (110150599): adenylate cyclase 7 [K08047; EC 4.6.1.1]
- ADCY8 (110125904): adenylate cyclase 8 [K08048; EC 4.6.1.1]
- ADCY9 (110151852): adenylate cyclase 9 [K08049; EC 4.6.1.1]
- DLG4 (110150187): discs large protein 4 [K11828]
- SLC17A6 (110130543): MFS transporter, ACS family, solute carrier family 17 (sodium-dependent inorganic phosphate cotransporter), member 6/7/8 [K12302]
- SLC17A7 (110132348): MFS transporter, ACS family, solute carrier family 17 (sodium-dependent inorganic phosphate cotransporter), member 6/7/8 [K12302]
- SLC17A8 (110143879): MFS transporter, ACS family, solute carrier family 17 (sodium-dependent inorganic phosphate cotransporter), member 6/7/8 [K12302]
- SLC38A2 (110124521): solute carrier family 38 (sodium-coupled neutral amino acid transporter), member 2 [K14207]
- SLC38A1 (110124522): solute carrier family 38 (sodium-coupled neutral amino acid transporter), member 1 [K14990]
- DLGAP1 (110134229): discs, large-associated protein 1 [K15008]
- SHANK3 (110125027): SH3 and multiple ankyrin repeat domains protein [K15009]
- SHANK2 (110132787): SH3 and multiple ankyrin repeat domains protein [K15009]
- SHANK1 (110135465): SH3 and multiple ankyrin repeat domains protein [K15009]
- HOMER3 (110131719): homer [K15010]
- HOMER1 (110139731): homer [K15010]
- HOMER2 (110146230): homer [K15010]
- PLA2G4A (110140707): cytosolic phospholipase A2 [K16342; EC 3.1.1.4]
- PLA2G4F (110146115): cytosolic phospholipase A2 [K16342; EC 3.1.1.4]
- PLA2G4E (110146118): cytosolic phospholipase A2 [K16342; EC 3.1.1.4]
- PLA2G4D (110146123): cytosolic phospholipase A2 [K16342; EC 3.1.1.4]
- PLA2G4B (110146125): cytosolic phospholipase A2 [K16342; EC 3.1.1.4]
- PRKCB (110128474): classical protein kinase C beta type [K19662; EC 2.7.11.13]
- PRKCG (110145265): classical protein kinase C gamma type [K19663; EC 2.7.11.13]
- LZTS3 (110130709): leucine zipper putative tumor suppressor 3 [K26472]
- NCDN (110129106): neurochondrin [K27819]
